MapMan bin: Cell cycle organisation > organellar DNA replication > genome stability maintenance
Species: Trifolium pratense
Database: MapMan bin assignment (PLAZA 5.0)
Identifier: 13.5.8
Parent bin: Cell cycle organisation > organellar DNA replication
Child terms with annotated genes: Cell cycle organisation > organellar DNA replication > genome stability maintenance > recombinase (RecA) (4); Cell cycle organisation > organellar DNA replication > genome stability maintenance > DNA translocase (RecG) (1); Cell cycle organisation > organellar DNA replication > genome stability maintenance > RecA-activity modulator (RecX) (1); Cell cycle organisation > organellar DNA replication > genome stability maintenance > RecA-activity effector (RadA) (2); Cell cycle organisation > organellar DNA replication > genome stability maintenance > regulatory factor (MSH1) (1)

Cell cycle organisation > organellar DNA replication > genome stability maintenance > recombinase (RecA) (4):
- TPR.G13421
- TPR.G16487
- TPR.G32755
- TPR.G9470

Cell cycle organisation > organellar DNA replication > genome stability maintenance > DNA translocase (RecG) (1):
TPR.G36938

Cell cycle organisation > organellar DNA replication > genome stability maintenance > RecA-activity modulator (RecX) (1):
- TPR.G1253

Cell cycle organisation > organellar DNA replication > genome stability maintenance > RecA-activity effector (RadA) (2):
TPR.G15143, TPR.G6578

Cell cycle organisation > organellar DNA replication > genome stability maintenance > regulatory factor (MSH1) (1):
TPR.G24010
